Pathway: Butanoate metabolism - Candidatus Methylospira mobilis
KEGG pathway mmob00650
Organism: Candidatus Methylospira mobilis (Prokaryotes > Bacteria > other Gammaproteobacteria > Methylospira)
Genes are placed on KEGG's reference pathway by orthology. The organism may not use every step.
Class: Metabolism > Carbohydrate metabolism

Ketone body biosynthesis, acetyl-CoA => acetoacetate/3-hydroxybutyrate/acetone (module M00088, partly present)
Step 1: Acetyl-CoA <=> Acetoacetyl-CoA. 2 Acetyl-CoA <=> CoA + Acetoacetyl-CoA (R00238, EC 2.3.1.9). Catalysed by acetyl-CoA C-acetyltransferase: F6R98_11955.
Step 2: Acetoacetyl-CoA + Acetyl-CoA => (S)-3-Hydroxy-3-methylglutaryl-CoA. Reaction R01978. No gene is listed for this step.
Step 3: (S)-3-Hydroxy-3-methylglutaryl-CoA => Acetoacetate + Acetyl-CoA. Reaction R01360. No gene is listed for this step.
Step 4: Acetoacetate <=> (R)-3-Hydroxybutanoate. (R)-3-Hydroxybutanoate + NAD+ <=> Acetoacetate + NADH + H+ (R01361, EC 1.1.1.30). Catalysed by 3-hydroxybutyrate dehydrogenase: F6R98_20795.
Step 5: From the product of step 3: Acetoacetate => Acetone. Acetoacetate <=> Acetone + CO2 (R01366, EC 4.1.1.4). Catalysed by acetoacetate decarboxylase: F6R98_20790.

Further reactions
* L-Glutamate => 4-Aminobutanoate. L-Glutamate <=> 4-Aminobutanoate + CO2 (R00261, EC 4.1.1.15). Catalysed by glutamate decarboxylase: F6R98_03250.
* Succinate <=> Fumarate. Quinone + Succinate <=> Hydroquinone + Fumarate (R02164, EC 1.3.5.1). Catalysed by succinate dehydrogenase flavoprotein subunit: F6R98_12120; succinate dehydrogenase iron-sulfur subunit: F6R98_12115; succinate dehydrogenase cytochrome b subunit: sdhC (F6R98_12130); succinate dehydrogenase membrane anchor subunit: sdhD (F6R98_12125).
* Pyruvate => (S)-2-Acetolactate. (S)-2-Acetolactate + CO2 <=> 2 Pyruvate (R00226, EC 2.2.1.6). Catalysed by acetolactate synthase I/II/III large subunit: alsS (F6R98_00085), F6R98_15785, F6R98_01000; acetolactate synthase I/III small subunit: ilvN (F6R98_15780).
* (S)-2-Acetolactate => (R)-Acetoin. (S)-2-Acetolactate <=> (R)-Acetoin + CO2 (R02948, EC 4.1.1.5). Catalysed by acetolactate decarboxylase: budA (F6R98_00080).
* Pyruvate => Acetyl-CoA. 2 Reduced ferredoxin + Acetyl-CoA + CO2 + 2 H+ <=> 2 Oxidized ferredoxin + Pyruvate + CoA (R01196, EC 1.2.7.1). Catalysed by pyruvate-ferredoxin/flavodoxin oxidoreductase: nifJ (F6R98_04710).
* (R)-3-Hydroxybutanoyl-CoA <=> Crotonoyl-CoA. (R)-3-Hydroxybutanoyl-CoA <=> Crotonoyl-CoA + H2O (R03027, EC 4.2.1.55). Catalysed by 3-hydroxybutyryl-CoA dehydratase: F6R98_01045.
* Glutaconyl-1-CoA => Crotonoyl-CoA. Glutaconyl-1-CoA <=> Crotonoyl-CoA + CO2 (R03028, EC 1.3.8.6, 7.2.4.5). Catalysed by carboxybiotin decarboxylase: F6R98_15675.
